Sphingolipid metabolism - Streptococcus macedonicus
KEGG pathway smn00600
Organism: Streptococcus macedonicus (Prokaryotes > Bacteria > Bacilli > Streptococcus)
Projected from a reference pathway through KEGG orthologs, so not all of it need apply to this organism.
Class: Metabolism > Lipid metabolism

## Reactions
- Digalactosylceramide => Galactosylceramide. Digalactosylceramide + H2O <=> Galactosylceramide + D-Galactose (R04019, EC 3.2.1.22). Catalysed by alpha-galactosidase: aga (SMA_0216).
- alpha-D-Galactosyl-(1->4)-beta-D-galactosyl-(1->4)-beta-D-glucosyl-(1<->1)-ceramide => Lactosylceramide. alpha-D-Galactosyl-(1->4)-beta-D-galactosyl-(1->4)-beta-D-glucosyl-(1<->1)-ceramide + H2O <=> D-Galactose + Lactosylceramide (R03618, EC 3.2.1.22). Catalysed by alpha-galactosidase: aga.
